Thiamine diphosphate biosynthesis in Cohnella fermenti

Class: Cofactor biosynthesis. Proteins placed by automatic annotation (unreviewed entries).

Sub-pathway: 4-methyl-5-(2-phosphoethyl)-thiazole from 5-(2-hydroxyethyl)-4-methylthiazole
Step 1 of 1: hydroxyethylthiazole kinase (EC 2.7.1.50). Genes: thiM (E6C55_11200, A0A4S4BXH6)
  5-(2-hydroxyethyl)-4-methylthiazole + ATP = 4-methyl-5-(2-phosphooxyethyl)-thiazole + ADP + H(+) [RHEA:24212]

Sub-pathway: thiamine phosphate from 4-amino-2-methyl-5-diphosphomethylpyrimidine and 4-methyl-5-(2-phosphoethyl)-thiazole
Step 1 of 1: thiamine phosphate synthase (EC 2.5.1.3). Genes: thiE (E6C55_19855, A0A4S4BNX5)
  2-[(2R,5Z)-2-carboxy-4-methylthiazol-5(2H)-ylidene]ethyl phosphate + 4-amino-2-methyl-5-(diphosphooxymethyl)pyrimidine + 2 H(+) = thiamine phosphate + CO2 + diphosphate [RHEA:47844]
  2-(2-carboxy-4-methylthiazol-5-yl)ethyl phosphate + 4-amino-2-methyl-5-(diphosphooxymethyl)pyrimidine + 2 H(+) = thiamine phosphate + CO2 + diphosphate [RHEA:47848]
  4-methyl-5-(2-phosphooxyethyl)-thiazole + 4-amino-2-methyl-5-(diphosphooxymethyl)pyrimidine + H(+) = thiamine phosphate + diphosphate [RHEA:22328]
Step 1 of 1: thiamine phosphate synthase (EC 2.5.1.3). Genes: thiE (E6C55_11210, A0A4V3WFD9)
  2-(2-carboxy-4-methylthiazol-5-yl)ethyl phosphate + 4-amino-2-methyl-5-(diphosphooxymethyl)pyrimidine + 2 H(+) = thiamine phosphate + CO2 + diphosphate [RHEA:47848]
  2-[(2R,5Z)-2-carboxy-4-methylthiazol-5(2H)-ylidene]ethyl phosphate + 4-amino-2-methyl-5-(diphosphooxymethyl)pyrimidine + 2 H(+) = thiamine phosphate + CO2 + diphosphate [RHEA:47844]
  4-methyl-5-(2-phosphooxyethyl)-thiazole + 4-amino-2-methyl-5-(diphosphooxymethyl)pyrimidine + H(+) = thiamine phosphate + diphosphate [RHEA:22328]

Not placed at a step:
Member: glycine oxidase (EC 1.4.3.19). Genes: thiO (E6C55_19865, A0A4S4BMK3)
  glycine + O2 + H2O = glyoxylate + H2O2 + NH4(+) [RHEA:11532]
Member: tRNA uracil 4-sulfurtransferase (EC 2.8.1.4). Genes: thiI (E6C55_21440, A0A4S4BLZ6)
  [ThiI sulfur-carrier protein]-S-sulfanyl-L-cysteine + a uridine in tRNA + 2 reduced [2Fe-2S]-[ferredoxin] + ATP + H(+) = [ThiI sulfur-carrier protein]-L-cysteine + a 4-thiouridine in tRNA + 2 oxidized [2Fe-2S]-[ferredoxin] + AMP + diphosphate [RHEA:24176]
  [ThiS sulfur-carrier protein]-C-terminal Gly-Gly-AMP + S-sulfanyl-L-cysteinyl-[cysteine desulfurase] + AH2 = [ThiS sulfur-carrier protein]-C-terminal-Gly-aminoethanethioate + L-cysteinyl-[cysteine desulfurase] + A + AMP + 2 H(+) [RHEA:43340]
Member: phosphomethylpyrimidine synthase (EC 4.1.99.17). Genes: thiC (E6C55_19850, A0A4S4BMI8)
  5-amino-1-(5-phospho-beta-D-ribosyl)imidazole + S-adenosyl-L-methionine = 4-amino-2-methyl-5-(phosphooxymethyl)pyrimidine + CO + 5'-deoxyadenosine + formate + L-methionine + 3 H(+) [RHEA:24840]
Member: thiazole synthase (EC 2.8.1.10). Genes: thiG (E6C55_19860, A0A4S4BN70)
  [ThiS sulfur-carrier protein]-C-terminal-Gly-aminoethanethioate + 2-iminoacetate + 1-deoxy-D-xylulose 5-phosphate = [ThiS sulfur-carrier protein]-C-terminal Gly-Gly + 2-[(2R,5Z)-2-carboxy-4-methylthiazol-5(2H)-ylidene]ethyl phosphate + 2 H2O + H(+) [RHEA:26297]
Member: aminopyrimidine aminohydrolase (EC 3.5.99.2). Genes: pqqC (E6C55_24835, A0A4S4BJ21)
  4-amino-5-aminomethyl-2-methylpyrimidine + H2O = 4-amino-5-hydroxymethyl-2-methylpyrimidine + NH4(+) [RHEA:31799]
  thiamine + H2O = 5-(2-hydroxyethyl)-4-methylthiazole + 4-amino-5-hydroxymethyl-2-methylpyrimidine + H(+) [RHEA:17509]
